Organism: Oryzihumus leptocrescens. Proteins placed by automatic annotation (unreviewed entries).

Other members. Genes: efp (FB474_2160, A0A542ZK86)

Pathway: polypeptide chain elongation (protein biosynthesis) in Oryzihumus leptocrescens.
